Organism: Spirodela polyrhiza
Source: MapMan bin assignment (MapMan store resource 545)

Genes assigned to this bin (1):
- spipo9g0016700

MapMan bin: Cellular respiration > oxidative phosphorylation > NADH dehydrogenase complex > non-core modules > alpha subcomplex > component NDUFA7/B14.5a
Identifier: 2.4.1.4.1.6
Parent bin: Cellular respiration > oxidative phosphorylation > NADH dehydrogenase complex > non-core modules > alpha subcomplex
